Porphyrin metabolism - Prevotella herbatica
KEGG pathway pher00860
Organism: Prevotella herbatica (Prokaryotes > Bacteria > Bacteroidota > Prevotella)
The steps and any description are KEGG's general ones. This genome's genes are matched to them by orthology.
Class: Metabolism > Metabolism of cofactors and vitamins

Porphyrins are a group of chemical compounds with the backbone ring structure consisting of four linked pyrrole units. Metal complexes of porphyrins, as well as those of corrinoids with the one-carbon shorter ring structure, play important biological roles. They include iron-containing heme, magnesium-containing chlorophyll, nickel-containing coenzyme F430 and cobalt-containing cobamide (such as vitamin B12 coenzyme) as shown in this map.

Cobalamin biosynthesis, cobyrinate a,c-diamide => cobalamin (module M00122, partly present):
1. Cob(II)yrinate a,c diamide => Adenosyl cobyrinate a,c diamide. 2 ATP + 2 Cob(II)yrinate a,c diamide + [Reduced NADPH---hemoprotein reductase] <=> 2 Triphosphate + 2 Adenosyl cobyrinate a,c diamide + [Oxidized NADPH---hemoprotein reductase] (R12184, EC 2.5.1.17). Catalysed by cob(I)alamin adenosyltransferase: prwr041_26170.
2. Adenosyl cobyrinate a,c diamide => Adenosyl cobyrinate hexaamide. Reaction R05225. No gene is listed for this step.
3. Adenosyl cobyrinate hexaamide => Adenosyl cobinamide. Reaction R07302. No gene is listed for this step.
4. Adenosyl cobinamide => Adenosyl cobinamide phosphate. Adenosyl cobinamide + ATP <=> Adenosyl cobinamide phosphate + ADP (R05221, EC 2.7.1.156). Catalysed by adenosylcobinamide kinase / adenosylcobinamide-phosphate guanylyltransferase: prwr041_01550. Alternatively: Adenosyl cobinamide + GTP <=> Adenosyl cobinamide phosphate + GDP (R06558, EC 2.7.1.156). Catalysed by adenosylcobinamide kinase / adenosylcobinamide-phosphate guanylyltransferase: prwr041_01550.
5. Adenosyl cobinamide phosphate => Adenosine-GDP-cobinamide. Adenosyl cobinamide phosphate + GTP <=> Adenosine-GDP-cobinamide + Diphosphate (R05222, EC 2.7.7.62). Catalysed by adenosylcobinamide kinase / adenosylcobinamide-phosphate guanylyltransferase: prwr041_01550.
6. New starting compound: Dimethylbenzimidazole => N1-(5-Phospho-alpha-D-ribosyl)-5,6-dimethylbenzimidazole. Nicotinate D-ribonucleotide + Dimethylbenzimidazole <=> Nicotinate + N1-(5-Phospho-alpha-D-ribosyl)-5,6-dimethylbenzimidazole + H+ (R04148, EC 2.4.2.21). Catalysed by nicotinate-nucleotide--dimethylbenzimidazole phosphoribosyltransferase: cobT (prwr041_01560).
7. N1-(5-Phospho-alpha-D-ribosyl)-5,6-dimethylbenzimidazole => alpha-Ribazole. N1-(5-Phospho-alpha-D-ribosyl)-5,6-dimethylbenzimidazole + H2O <=> alpha-Ribazole + Orthophosphate (R04594, EC 3.1.3.73). Catalysed by alpha-ribazole phosphatase: prwr041_01580.
8. Adenosine-GDP-cobinamide + alpha-Ribazole => Cobamide coenzyme. Cobamide coenzyme + GMP <=> Adenosine-GDP-cobinamide + alpha-Ribazole (R05223, EC 2.7.8.26). Catalysed by adenosylcobinamide-GDP ribazoletransferase: cobS (prwr041_01570).

Further reactions:
  L-Glutamate => L-Glutamyl-tRNA(Glu). tRNA(Glu) + L-Glutamate + ATP <=> L-Glutamyl-tRNA(Glu) + Diphosphate + AMP (R05578, EC 6.1.1.17). Catalysed by glutamyl-tRNA synthetase: gltX (prwr041_08760).
  Hydroxymethylbilane => Uroporphyrinogen III. Hydroxymethylbilane <=> Uroporphyrinogen III + H2O (R03165, EC 4.2.1.75). Catalysed by uroporphyrinogen-III synthase: prwr041_09940.
  Coproporphyrinogen III => Protoporphyrinogen IX. Coproporphyrinogen III + 2 S-Adenosyl-L-methionine <=> Protoporphyrinogen IX + 2 CO2 + 2 L-Methionine + 2 5'-Deoxyadenosine (R06895, EC 1.3.98.3). Catalysed by oxygen-independent coproporphyrinogen III oxidase: prwr041_07640.
  Protoporphyrinogen IX => Protoporphyrin. Protoporphyrinogen IX + 3 Oxygen <=> Protoporphyrin + 3 Hydrogen peroxide (R03222, EC 1.3.3.4). Catalysed by protoporphyrinogen/coproporphyrinogen III oxidase: prwr041_07650.
  Coproporphyrinogen III => Coproporphyrin III. Coproporphyrinogen III + 3 Oxygen <=> Coproporphyrin III + 3 Hydrogen peroxide (R04178, EC 1.3.3.15). Catalysed by protoporphyrinogen/coproporphyrinogen III oxidase: prwr041_07650.
  Cob(I)yrinate a,c diamide => Adenosyl cobyrinate a,c diamide. Cob(I)yrinate a,c diamide + ATP <=> Adenosyl cobyrinate a,c diamide + Triphosphate (R05220, EC 2.5.1.17). Catalysed by cob(I)alamin adenosyltransferase: prwr041_26170.
  Cob(I)alamin => Cobamide coenzyme. ATP + Cob(I)alamin <=> Triphosphate + Cobamide coenzyme (R01492, EC 2.5.1.17). Catalysed by cob(I)alamin adenosyltransferase: prwr041_26170.
  Cobinamide => Adenosyl cobinamide. ATP + Cobinamide <=> Triphosphate + Adenosyl cobinamide (R07268, EC 2.5.1.17). Catalysed by cob(I)alamin adenosyltransferase: prwr041_26170.
